Gluconeogenesis in Struthidea cinerea

Class: Carbohydrate biosynthesis. Proteins placed by automatic annotation (unreviewed entries).

Member: phosphoenolpyruvate carboxykinase (GTP) (EC 4.1.1.32). Genes: Pck1 (STRCIN_R14059, A0A7K8F448)
  oxaloacetate + GTP = phosphoenolpyruvate + GDP + CO2 [RHEA:10388]
  L-seryl-[protein] + GTP = O-phospho-L-seryl-[protein] + GDP + H(+) [RHEA:64020]
Member: fructose-bisphosphatase (EC 3.1.3.11). Genes: Fbp2 (STRCIN_R13080, A0A7K8FXE9), Fbp1 (STRCIN_R13079, A0A7K8FXQ4)
  beta-D-fructose 1,6-bisphosphate + H2O = beta-D-fructose 6-phosphate + phosphate [RHEA:11064]
Member: glucose-6-phosphatase (EC 3.1.3.9). Genes: G6pc (STRCIN_R12076, A0A7K8FDQ0), G6pc2 (STRCIN_R14089, A0A7K8FM63)
  D-glucose 6-phosphate + H2O = D-glucose + phosphate [RHEA:16689]
Member: triose-phosphate isomerase (EC 5.3.1.1); methylglyoxal synthase (EC 4.2.3.3). Genes: Tpi1 (STRCIN_R00181, A0A7K8EW24)
  D-glyceraldehyde 3-phosphate = dihydroxyacetone phosphate [RHEA:18585]
  dihydroxyacetone phosphate = methylglyoxal + phosphate [RHEA:17937]
